MapMan bin: Lipid metabolism > glycerolipid biosynthesis > phosphatidate > plastidial phosphatidate biosynthesis
Species: Pisum sativum
Database: MapMan bin assignment (PLAZA 5.0)
Identifier: 5.2.1.1
Parent bin: Lipid metabolism > glycerolipid biosynthesis > phosphatidate
Child terms with annotated genes: Lipid metabolism > glycerolipid biosynthesis > phosphatidate > plastidial phosphatidate biosynthesis > dihydroxyacetone phosphate reductase (SFD1) (1); Lipid metabolism > glycerolipid biosynthesis > phosphatidate > plastidial phosphatidate biosynthesis > glycerol-3-phosphate acyltransferase (ATS1) (1); Lipid metabolism > glycerolipid biosynthesis > phosphatidate > plastidial phosphatidate biosynthesis > lysophosphatidate acyltransferase (ATS2) (1)

Lipid metabolism > glycerolipid biosynthesis > phosphatidate > plastidial phosphatidate biosynthesis > dihydroxyacetone phosphate reductase (SFD1) (1):
- Psat2g063200

Lipid metabolism > glycerolipid biosynthesis > phosphatidate > plastidial phosphatidate biosynthesis > glycerol-3-phosphate acyltransferase (ATS1) (1):
- Psat2g139000

Lipid metabolism > glycerolipid biosynthesis > phosphatidate > plastidial phosphatidate biosynthesis > lysophosphatidate acyltransferase (ATS2) (1):
- Psat1g022520
